Aminoacyl-tRNA biosynthesis in unclassified Lachnospiraceae (metagenomic species pangenome msp_0848)
Subsystem of Gut microbiome atlas model msp_0848, a genome-scale metabolic model of unclassified Lachnospiraceae (metagenomic species pangenome msp_0848). It holds 18 reactions.
The model file names no subsystems; reactions are grouped by the subsystem or pathway that their identifiers have in BiGG, VMH, KEGG or MetaCyc, so a group may be only a fragment of its pathway.

1. L-Tyrosine:tRNA(Tyr) ligase (AMP-forming), EC 6.1.1.1
   ATP + H+ + L-Tyrosine + tRNA(Tyr) → PPi + AMP + L-Tyrosyl-tRNA(Tyr)  (cytosol)

2. L-Alanine:tRNA(Ala) ligase (AMP-forming), EC 6.1.1.7
   ATP + L-Alanine + H+ + tRNA(Ala) → PPi + AMP + L-Alanyl-tRNA  (cytosol)

3. L-Arginine:tRNA(Arg) ligase (AMP-forming), EC 6.1.1.19
   ATP + L-Arginine + H+ + tRNA(Arg) → PPi + AMP + L-Arginyl-tRNA  (cytosol)

4. L-Asparagine:tRNA(Asn) ligase (AMP-forming), EC 6.1.1.22
   ATP + H+ + L-Asparagine + tRNA(Asn) → PPi + AMP + Asn-tRNA(Asn)  (cytosol)

5. L-Cysteine:tRNA(Cys) ligase (AMP-forming), EC 6.1.1.16
   ATP + H+ + L-Cysteine + tRNA(Cys) → PPi + AMP + L-Cysteinyl-tRNA(Cys)  (cytosol)

6. L-Glutamine:tRNA(Gln) ligase (AMP-forming), EC 6.1.1.18
   ATP + L-Glutamine + H+ + tRNA(Gln) → PPi + AMP + Gln-tRNA(Gln)  (cytosol)

7. Glycine:tRNA(Gly) ligase (AMP-forming), EC 6.1.1.14
   ATP + Glycine + H+ + tRNA(Gly) → PPi + AMP + Glycyl-tRNA(Gly)  (cytosol)

8. L-Histidine:tRNA(His) ligase (AMP-forming), EC 6.1.1.21
   ATP + H+ + L-Histidine + tRNA(His) → PPi + AMP + L-Histidyl-tRNA(His)  (cytosol)

9. L-Isoleucine:tRNA(Ile) ligase (AMP-forming), EC 6.1.1.5
   ATP + H+ + L-Isoleucine + tRNA(Ile) → PPi + AMP + L-Isoleucyl-tRNA(Ile)  (cytosol)

10. L-Leucine:tRNA(Leu) ligase (AMP-forming), EC 6.1.1.4
   ATP + H+ + L-Leucine + tRNA(Leu) → PPi + AMP + L-Leucyl-tRNA  (cytosol)

11. L-Methionine:tRNAMet ligase (AMP-forming), EC 6.1.1.10
   ATP + L-Methionine + H+ + tRNA(Met) → PPi + AMP + L-Methionyl-tRNA  (cytosol)

12. L-Phenylalanine:tRNA(Ala) ligase (AMP-forming), EC 6.1.1.20
   ATP + L-Phenylalanine + H+ + tRNA(Phe) → PPi + AMP + L-Phenylalanyl-tRNA(Phe)  (cytosol)

13. L-Proline:tRNA(Pro) ligase (AMP-forming), EC 6.1.1.15
   ATP + H+ + L-Proline + tRNA(Pro) → PPi + AMP + L-Prolyl-tRNA(Pro)  (cytosol)

14. L-Serine:tRNA(Ser) ligase (AMP-forming), EC 6.1.1.11
   ATP + L-Serine + tRNA(Ser) → PPi + AMP + L-Seryl-tRNA(Ser)  (cytosol)

15. L-Threonine:tRNA(Thr) ligase (AMP-forming), EC 6.1.1.3
   ATP + L-Threonine + tRNA(Thr) → PPi + AMP + L-Threonyl-tRNA(Thr)  (cytosol)

16. L-Tryptophan -tRNA(Trp) ligase (AMP-forming), EC 6.1.1.2
   ATP + L-Tryptophan + H+ + tRNA(Trp) → PPi + AMP + L-Tryptophanyl-tRNA(Trp)  (cytosol)

17. L-Valine:tRNAVal ligase (AMP-forming), EC 6.1.1.9
   ATP + H+ + L-Valine + tRNA(Val) → PPi + AMP + L-Valyl-tRNA(Val)  (cytosol)

18. L-Aspartate:tRNA(Asp) ligase (AMP-forming), EC 6.1.1.12, 6.1.1.23
   ATP + L-Aspartate + H+ + tRNA(Asp) → PPi + AMP + L-Aspartyl-tRNA(Asp)  (cytosol)